glyoxylate cycle in Chlorella ohadii
Subsystem of Chlorella Ohadii GEM (fayazsoleymani/c_ohadii_GEM), a genome-scale metabolic model of Chlorella ohadii. It holds 5 reactions and 16 genes.

1. malate synthase A;Malate synthase G GlcB;malate synthase G (MALSYN-RXN), EC 2.3.3.9
   acetyl-CoA + glyoxylate + H2O => CoA + (S)-malate + H+  (cytoplasm)
   Genes: KAI7842679.1 or KAI7842680.1 or KAI7843294.1 or KAI7843295.1 or KAI7843968.1

2. malate dehydrogenase;malate dehydrogenase (NAD-linked);malate dehydrogenase (NAD) (MALATE-DEH-RXN), EC 1.1.1.37
   (S)-malate + NAD+ => oxaloacetate + H+ + NADH  (mitochondrion)
   Genes: (KAI7836254.1 and KAI7845353.1) or KAI7836927.1 or KAI7845195.1

3. citrate synthase (CITSYN-RXN), EC 2.3.3.3, 2.3.3.16, 2.3.3.1
   oxaloacetate + H2O + acetyl-CoA => citrate + H+ + CoA  (mitochondrion)
   Genes: KAI7838690.1 or KAI7839387.1 or KAI7837259.1 or KAI7838692.1 or KAI7838041.1 or KAI7838691.1

4. citrate dehydratase;aconitase;aconitate hydratase;citrate hydro-lyase;citrate hydro-lyase (cis-aconitate-forming);Cytoplasmic aconitate hydratase (ACONITATEDEHYDR-RXN)
   citrate => H2O + cis-Aconitate  (mitochondrion)
   Genes: KAI7840319.1 Closed in the default model.

5. D-threo-isocitrate hydro-lyase (cis-aconitate-forming);aconitate hydratase;aconitase (ACONITATEHYDR-RXN)
   H2O + cis-Aconitate => D-threo-isocitrate  (mitochondrion)
   Genes: KAI7840319.1 Closed in the default model.

Genes: KAI7842679.1, KAI7842680.1, KAI7843294.1, KAI7843295.1, KAI7843968.1, KAI7838690.1, KAI7839387.1, KAI7837259.1, KAI7838692.1, KAI7838041.1, KAI7838691.1, KAI7836254.1, KAI7845353.1, KAI7836927.1, KAI7845195.1, KAI7840319.1